Organism: Anaerotruncus massiliensis (ex Liu et al. 2021). Proteins placed by automatic annotation (unreviewed entries).

Sub-pathway: L-threonine from L-aspartate
Step 1 of 5: aspartate kinase (EC 2.7.2.4). Genes: D4A47_01850 (A0A498CUU5)
  L-aspartate + ATP = 4-phospho-L-aspartate + ADP [RHEA:23776]
Step 3 of 5: homoserine dehydrogenase (EC 1.1.1.3). Genes: D4A47_01860 (A0A498CT32)
  L-homoserine + NADP(+) = L-aspartate 4-semialdehyde + NADPH + H(+) [RHEA:15761]
Step 4 of 5: homoserine kinase (EC 2.7.1.39). Genes: thrB (D4A47_01855, A0A498CQT6)
  L-homoserine + ATP = O-phospho-L-homoserine + ADP + H(+) [RHEA:13985]
Step 5 of 5: threonine synthase (EC 4.2.3.1). Genes: D4A47_04485 (A0A498CSW7), thrC (D4A47_02740, A0A498D187)
  O-phospho-L-homoserine + H2O = L-threonine + phosphate [RHEA:10840]

Pathway: L-threonine biosynthesis (amino-acid biosynthesis) in Anaerotruncus massiliensis (ex Liu et al. 2021).
